# Alx1
Organism: Mus musculus (translated from human by orthology)
Evidence: text mining, prediction, high-throughput screens or automatic expansion of pathway diagrams; not curated as such by hand
Identifier: Q8C8B0
Protein name: ALX homeobox protein 1

Text-mined or predicted regulation:
- Transcription factors without a cited paper, each regulates transcription of Alx1: Ctcf, Egr1, Foxa1, Gata2, Gata3, Mitf, Prdm14, Sox2, Stat1, Tal1 [PAZAR, DoRothEA confidence D]; Foxp2, Pcgf2 [ReMap, DoRothEA confidence D]